A KEGG organism pathway
Organism: Lactobacillus panisapium (Prokaryotes > Bacteria > Bacilli > Lactobacillus)
Derived from the reference map by orthology, which does not show that the pathway is active here.

[Reactions]
  3-Methyl-2-oxobutanoic acid => L-Valine. L-Valine + 2-Oxoglutarate <=> 3-Methyl-2-oxobutanoic acid + L-Glutamate (R01214, EC 2.6.1.42). Catalysed by branched-chain amino acid aminotransferase: GYM71_10075.
  (S)-3-Methyl-2-oxopentanoic acid => L-Isoleucine. L-Isoleucine + 2-Oxoglutarate <=> (S)-3-Methyl-2-oxopentanoic acid + L-Glutamate (R02199, EC 2.6.1.42). Catalysed by branched-chain amino acid aminotransferase: GYM71_10075.
  L-Leucine <=> 4-Methyl-2-oxopentanoate. L-Leucine + 2-Oxoglutarate <=> 4-Methyl-2-oxopentanoate + L-Glutamate (R01090, EC 2.6.1.42). Catalysed by branched-chain amino acid aminotransferase: GYM71_10075.

Name of this pathway: Valine, leucine and isoleucine biosynthesis - Lactobacillus panisapium
KEGG pathway lpai00290
Class: Metabolism > Amino acid metabolism
